Organism: Planococcus plakortidis. Proteins placed by automatic annotation (unreviewed entries).

Sub-pathway: AMP from ADP
Step 1 of 1: adenylate kinase (EC 2.7.4.3). Genes: adk (BBI15_12425, A0A1C7EAM8)
  AMP + ATP = 2 ADP [RHEA:12973]

Sub-pathway: AMP from adenine
Step 1 of 1: adenine phosphoribosyltransferase (EC 2.4.2.7). Genes: apt (BBI15_02840, A0A1C7E6W3)
  AMP + diphosphate = 5-phospho-alpha-D-ribose 1-diphosphate + adenine [RHEA:16609]

Pathway: AMP biosynthesis via salvage pathway (purine metabolism) in Planococcus plakortidis.
